Organism: Paramesorhizobium leguminum. Proteins placed by automatic annotation (unreviewed entries).

Sub-pathway: (S)-allantoin from urate
Step 3 of 3: 2-oxo-4-hydroxy-4-carboxy-5-ureidoimidazoline decarboxylase (EC 4.1.1.97). Genes: C7477_11418 (A0A318T357)
  5-hydroxy-2-oxo-4-ureido-2,5-dihydro-1H-imidazole-5-carboxylate + H(+) = (S)-allantoin + CO2 [RHEA:26301]

Pathway: urate degradation (purine metabolism) in Paramesorhizobium leguminum.
